L-proline degradation into L-glutamate in Bipolaris oryzae ATCC 44560

Class: Amino-acid degradation. Proteins placed by automatic annotation (unreviewed entries).

Sub-pathway: L-glutamate from L-proline
Step 2 of 2: L-glutamate gamma-semialdehyde dehydrogenase (EC 1.2.1.88). Genes: COCMIDRAFT_5245 (W6Z6T4)
  L-glutamate 5-semialdehyde + NAD(+) + H2O = L-glutamate + NADH + 2 H(+) [RHEA:30235]
